Carnitine biosynthesis in Corvus brachyrhynchos

Class: Amine and polyamine biosynthesis. Proteins placed by automatic annotation (unreviewed entries).

Member: trimethyllysine dioxygenase (EC 1.14.11.8). Genes: N302_09521 (A0A091E6H0)
  N(6),N(6),N(6)-trimethyl-L-lysine + 2-oxoglutarate + O2 = (3S)-3-hydroxy-N(6),N(6),N(6)-trimethyl-L-lysine + succinate + CO2 [RHEA:14181]
